Lipoprotein biosynthesis (N-acyl transfer) in Stieleria neptunia

Class: Protein modification. Proteins placed by automatic annotation (unreviewed entries).

Member: apolipoprotein N-acyltransferase (EC 2.3.1.269). Genes: lnt (Enr13x_15510, A0A518HLM0)
  N-terminal S-1,2-diacyl-sn-glyceryl-L-cysteinyl-[lipoprotein] + a glycerophospholipid = N-acyl-S-1,2-diacyl-sn-glyceryl-L-cysteinyl-[lipoprotein] + a 2-acyl-sn-glycero-3-phospholipid + H(+) [RHEA:48228]
